CTP biosynthesis via de novo pathway in Derxia gummosa DSM 723

Class: Pyrimidine metabolism. Proteins placed by automatic annotation (unreviewed entries).

Sub-pathway: UDP from UMP (UMPK route)
Step 1 of 1: UMP kinase (EC 2.7.4.22). Genes: pyrH (A0A8B6X3M9)
  UMP + ATP = UDP + ADP [RHEA:24400]

Sub-pathway: CTP from UDP
Step 2 of 2: CTP synthase (glutamine hydrolyzing) (EC 6.3.4.2). Genes: pyrG (A0A8B6X4P1)
  UTP + L-glutamine + ATP + H2O = CTP + L-glutamate + ADP + phosphate + 2 H(+) [RHEA:26426]
  UTP + NH4(+) + ATP = CTP + ADP + phosphate + 2 H(+) [RHEA:16597]
  L-glutamine + H2O = L-glutamate + NH4(+) [RHEA:15889]
